EMBL GEMs Chlorobaculum limnaeum DSM 1677: Arginine and proline metabolism
Organism: Chlorobaculum limnaeum DSM 1677
27 reactions and 21 genes.
The model file names no subsystems; reactions are grouped by the subsystem or pathway that their identifiers have in BiGG, VMH, KEGG or MetaCyc, so a group may be only a fragment of its pathway.

- N2-Acetyl-L-ornithine + H2O → Acetate + Ornithine in the cytosol. Acetylornithine deacetylase (EC 3.5.1.16), no gene assigned.
- Carbamoyl phosphate + Ornithine ⇌ L-Citrulline + H+ + Phosphate in the cytosol. Ornithine carbamoyltransferase (EC 2.1.3.3), encoded by WP_069809399.1.
- L-Aspartate + ATP + L-Citrulline → AMP + N(omega)-(L-Arginino)succinate + H+ + Diphosphate in the cytosol. Argininosuccinate synthase (EC 6.3.4.5), encoded by WP_069809395.1.
- N(omega)-(L-Arginino)succinate ⇌ L-Arginine + Fumarate in the cytosol. Argininosuccinate lyase (EC 4.3.2.1), encoded by WP_069809533.1.
- L-Arginine + H+ → Agmatine + CO2 in the cytosol. Arginine decarboxylase (EC 4.1.1.19), encoded by WP_069810306.1.
- 2-Oxoglutarate + Ornithine → L-Glutamate + L-Glutamate 5-semialdehyde in the cytosol. Ornithine transaminase (EC 2.6.1.13), encoded by WP_069810597.1.
- L-Glutamate 5-semialdehyde → 1-Pyrroline-5-carboxylate + H+ + H2O in the cytosol. L-glutamate 5-semialdehyde dehydratase (spontaneous), spontaneous (no gene).
- 1-Pyrroline-5-carboxylate + 2 H+ + NADPH → NADP+ + L-Proline in the cytosol. Pyrroline-5-carboxylate reductase (EC 1.5.1.2), encoded by WP_069810888.1.
- 1-Pyrroline-5-carboxylate + 2 H+ + NADH → NAD+ + L-Proline in the cytosol. Pyrroline-5-carboxylate reductase(nadh) (EC 1.5.99.8), encoded by WP_069810888.1.
- Acetyl-CoA + L-Glutamate → N-Acetyl-L-glutamate + CoA + H+ in the cytosol. N-acetylglutamate synthase (EC 2.3.1.1), encoded by WP_069811195.1 or WP_084022441.1.
- N-Acetyl-L-glutamate + ATP → N-Acetyl-L-glutamyl 5-phosphate + ADP in the cytosol. Acetylglutamate kinase (EC 2.7.2.8), encoded by WP_069809401.1.
- N-Acetyl-L-glutamate 5-semialdehyde + NADP+ + Phosphate ⇌ N-Acetyl-L-glutamyl 5-phosphate + H+ + NADPH in the cytosol. N-acetyl-g-glutamyl-phosphate reductase (EC 1.2.1.38), encoded by WP_069809403.1.
- N2-Acetyl-L-ornithine + 2-Oxoglutarate ⇌ N-Acetyl-L-glutamate 5-semialdehyde + L-Glutamate in the cytosol. Acetylornithine transaminase (EC 2.6.1.11), encoded by WP_069810597.1.
- ATP + L-Glutamate → ADP + L-Glutamate 5-phosphate in the cytosol. Glutamate 5-kinase (EC 2.7.2.11), encoded by WP_069808995.1.
- L-Glutamate 5-phosphate + H+ + NADPH → L-Glutamate 5-semialdehyde + NADP+ + Phosphate in the cytosol. Glutamate-5-semialdehyde dehydrogenase (EC 1.2.1.41), encoded by WP_069811378.1.
- L-Glutamate 5-phosphate + H+ + NADH → L-Glutamate 5-semialdehyde + NAD+ + Phosphate in the cytosol. Glutamate 5 semialdehyde dehydrogenase (EC 1.2.1.41), encoded by WP_069811378.1.
- L-Glutamate + 2-keto-4-methylthiobutyrate → 2-Oxoglutarate + L-Methionine in the cytosol. 2-keto-4-methylthiobutyrate transamination (EC 2.6.1.5, 2.6.1.57), encoded by WP_069808844.1.
- 2-Oxoglutarate + Putrescine → 4-Aminobutanal + L-Glutamate in the cytosol. Putrescine Transaminase (EC 2.6.1.82), no gene assigned.
- 4-Aminobutanal + H2O + NAD+ → 4-Aminobutanoate + 2 H+ + NADH in the cytosol. Aminobutyraldehyde dehydrogenase (EC 1.2.1.3), encoded by WP_069810669.1.
- H2O + L-Prolinylglycine → Glycine + L-Proline in the cytosol. Aminopeptidase (pro-gly), encoded by WP_069809307.1 or WP_069809526.1.
- 2 ATP + L-Glutamine + H2O + Bicarbonate → 2 ADP + Carbamoyl phosphate + L-Glutamate + 2 H+ + Phosphate in the cytosol. Carbamoyl-phosphate synthase (glutamine-hydrolysing) (EC 6.3.5.5), encoded by WP_069810876.1 or WP_084022288.1 or (WP_069810876.1 and WP_084022288.1) or (WP_069810876.1 and WP_084022294.1).
- 5-Methylthio-D-ribose + ATP → ADP + H+ + 5-Methylthio-5-deoxy-D-ribose 1-phosphate in the cytosol. 5-methylthioribose kinase (EC 2.7.1.100), no gene assigned.
- 5-Methylthio-5-deoxy-D-ribose 1-phosphate ⇌ 5-Methylthio-5-deoxy-D-ribulose 1-phosphate in the cytosol. 5-methylthioribose-1-phosphate isomerase (EC 5.3.1.23), encoded by WP_069808733.1.
- 5-Methylthio-5-deoxy-D-ribulose 1-phosphate → H2O + 2,3-diketo-5-methylthio-1-phosphopentane in the cytosol. 5-Methylthio-5-deoxy-D-ribulose 1-phosphate dehydratase (EC 4.2.1.109), no gene assigned.
- 3 H2O + 2,3-diketo-5-methylthio-1-phosphopentane → Formate + 6 H+ + Phosphate + 2-keto-4-methylthiobutyrate in the cytosol. 2 3 diketo 5 methylthio 1 phosphopentane degradation reaction, no gene assigned.
- H2O + NAD+ + Succinic semialdehyde → 2 H+ + NADH + Succinate in the cytosol. Succinate-semialdehyde dehydrogenase (NAD) (EC 1.2.1.24), encoded by WP_069808893.1.
- H2O + NADP+ + Succinic semialdehyde → 2 H+ + NADPH + Succinate in the cytosol. Succinate-semialdehyde dehydrogenase (NADP) (EC 1.2.1.79), encoded by WP_069808893.1.